L-lysine biosynthesis via DAP pathway in Ancylobacter novellus DSM 506

Class: Amino-acid biosynthesis. Proteins placed by automatic annotation (unreviewed entries).

Sub-pathway: (S)-tetrahydrodipicolinate from L-aspartate
Step 1 of 4: aspartate kinase (EC 2.7.2.4). Genes: Snov_2723 (D7A5C4)
  L-aspartate + ATP = 4-phospho-L-aspartate + ADP [RHEA:23776]
Step 2 of 4: aspartate-semialdehyde dehydrogenase (EC 1.2.1.11). Genes: asd (Snov_2825, D7A5Z7)
  L-aspartate 4-semialdehyde + phosphate + NADP(+) = 4-phospho-L-aspartate + NADPH + H(+) [RHEA:24284]
Step 3 of 4: 4-hydroxy-tetrahydrodipicolinate synthase (EC 4.3.3.7). Genes: dapA (Snov_1623, D7AAC5)
  L-aspartate 4-semialdehyde + pyruvate = (2S,4S)-4-hydroxy-2,3,4,5-tetrahydrodipicolinate + H2O + H(+) [RHEA:34171]
Step 4 of 4: 4-hydroxy-tetrahydrodipicolinate reductase (EC 1.17.1.8). Genes: dapB (Snov_0325, D7A243)
  (S)-2,3,4,5-tetrahydrodipicolinate + NADP(+) + H2O = (2S,4S)-4-hydroxy-2,3,4,5-tetrahydrodipicolinate + NADPH + H(+) [RHEA:35331]
  (S)-2,3,4,5-tetrahydrodipicolinate + NAD(+) + H2O = (2S,4S)-4-hydroxy-2,3,4,5-tetrahydrodipicolinate + NADH + H(+) [RHEA:35323]

Sub-pathway: LL-2,6-diaminopimelate from (S)-tetrahydrodipicolinate (succinylase route)
Step 1 of 3: 2,3,4,5-tetrahydropyridine-2,6-dicarboxylate N-succinyltransferase (EC 2.3.1.117). Genes: dapD (Snov_4015, D7A0G4)
  (S)-2,3,4,5-tetrahydrodipicolinate + succinyl-CoA + H2O = (S)-2-succinylamino-6-oxoheptanedioate + CoA [RHEA:17325]
Step 3 of 3: succinyl-diaminopimelate desuccinylase (EC 3.5.1.18). Genes: dapE (Snov_4016, D7A0G5), Snov_1712 (D7AAL4)
  N-succinyl-(2S,6S)-2,6-diaminopimelate + H2O = (2S,6S)-2,6-diaminopimelate + succinate [RHEA:22608]

Sub-pathway: DL-2,6-diaminopimelate from LL-2,6-diaminopimelate
Step 1 of 1: diaminopimelate epimerase (EC 5.1.1.7). Genes: dapF (Snov_3355, D7A8U5)
  (2S,6S)-2,6-diaminopimelate = meso-2,6-diaminopimelate [RHEA:15393]

Sub-pathway: L-lysine from DL-2,6-diaminopimelate
Step 1 of 1: diaminopimelate decarboxylase (EC 4.1.1.20). Genes: lysA (Snov_3409, D7A9C1)
  meso-2,6-diaminopimelate + H(+) = L-lysine + CO2 [RHEA:15101]
